L-isoleucine biosynthesis in Limosilactobacillus ingluviei

Class: Amino-acid biosynthesis. Proteins placed by automatic annotation (unreviewed entries).

Sub-pathway: L-isoleucine from 2-oxobutanoate
Step 4 of 4: branched-chain-amino-acid transaminase (EC 2.6.1.42). Genes: IV41_GL001002 (A0A0R2GT55)
  L-leucine + 2-oxoglutarate = 4-methyl-2-oxopentanoate + L-glutamate [RHEA:18321]
  L-valine + 2-oxoglutarate = 3-methyl-2-oxobutanoate + L-glutamate [RHEA:24813]
  L-isoleucine + 2-oxoglutarate = (S)-3-methyl-2-oxopentanoate + L-glutamate [RHEA:24801]
